NAD(+) biosynthesis in Lentzea flaviverrucosa

Class: Cofactor biosynthesis. Proteins placed by automatic annotation (unreviewed entries).

Sub-pathway: iminoaspartate from L-aspartate (oxidase route)
Step 1 of 1: L-aspartate oxidase (EC 1.4.3.16). Genes: SAMN05216195_10940 (A0A1H9UNV4)
  L-aspartate + O2 = iminosuccinate + H2O2 [RHEA:25876]

Sub-pathway: nicotinate D-ribonucleotide from nicotinate
Step 1 of 1: nicotinate phosphoribosyltransferase (EC 6.3.4.21). Genes: SAMN05216195_110224 (A0A1H9VQX1)
  5-phospho-alpha-D-ribose 1-diphosphate + nicotinate + ATP + H2O = nicotinate beta-D-ribonucleotide + ADP + phosphate + diphosphate [RHEA:36163]

Sub-pathway: nicotinate D-ribonucleotide from quinolinate
Step 1 of 1: nicotinate-nucleotide diphosphorylase (carboxylating) (EC 2.4.2.19). Genes: SAMN05216195_10941 (A0A1H9UN69)
  nicotinate beta-D-ribonucleotide + CO2 + diphosphate = quinolinate + 5-phospho-alpha-D-ribose 1-diphosphate + 2 H(+) [RHEA:12733]

Sub-pathway: deamido-NAD(+) from nicotinate D-ribonucleotide
Step 1 of 1: nicotinate-nucleotide adenylyltransferase (EC 2.7.7.18). Genes: nadD (SAMN05216195_11640, A0A1H9XPX8)
  nicotinate beta-D-ribonucleotide + ATP + H(+) = deamido-NAD(+) + diphosphate [RHEA:22860]

Sub-pathway: NAD(+) from deamido-NAD(+) (L-Gln route)
Step 1 of 1: NAD(+) synthase (glutamine-hydrolyzing) (EC 6.3.5.1). Genes: nadE (SAMN05216195_104630, A0A1H9N319)
  deamido-NAD(+) + L-glutamine + ATP + H2O = L-glutamate + AMP + diphosphate + NAD(+) + H(+) [RHEA:24384]

Not placed at a step:
Other members. Genes: SAMN05216195_10939 (A0A1H9UNC0)
